Clusters of the STRING functional association network
Organism: Pseudomonas parafulva

Peptidoglycan synthesis: ftsZ, ftsA, ddl, murC, murG, ftsW, murD, mraY, murF, murE, ftsI
Mixed, incl. Flavin reductase like domain, and Nudix N-terminal: AIZ32516.1, AIZ32517.1, AIZ32519.1, AIZ32520.1, AIZ32521.1, AIZ32522.1, AIZ32523.1, AIZ32524.1, AIZ32669.1, AIZ33058.1
Mixed, incl. Flavin reductase like domain, and Serine aminopeptidase, S33: AIZ32519.1, AIZ32520.1, AIZ32521.1, AIZ32522.1, AIZ32523.1
Mur ligase family, glutamate ligase domain, and Vancomycin resistance: murC, murG, murD, mraY, murF, murE
Mixed, incl. SnoaL-like domain, and Protein of unknown function (DUF1652): AIZ31709.1, AIZ31710.1, AIZ35518.1, AIZ31711.1, AIZ35601.1
Mixed, incl. Organic phosphonate catabolic process, and MlaA lipoprotein: AIZ31764.1, AIZ31765.1, AIZ31766.1, AIZ33258.1, phnX, AIZ33348.1, AIZ33362.1, AIZ33363.1, AIZ33364.1, AIZ34172.1
Organic phosphonate catabolic process, and MlaA lipoprotein: AIZ33258.1, phnX, AIZ33362.1, AIZ33363.1, AIZ33364.1
Mixed, incl. Purine nucleobase metabolic process, and Histidine catabolic process: AIZ31528.1, AIZ32251.1, AIZ32252.1, AIZ32253.1, AIZ32254.1, AIZ32261.1, AIZ32269.1, AIZ32286.1, AIZ32287.1, AIZ32290.1, allA, AIZ32292.1, AIZ32293.1, AIZ32294.1, AIZ32525.1, AIZ32599.1, AIZ32600.1, AIZ32602.1, AIZ32603.1, AIZ32604.1, AIZ32610.1, AIZ32613.1, AIZ35565.1, AIZ35566.1, AIZ32676.1, AIZ32678.1, AIZ32679.1, AIZ32681.1, AIZ32682.1, AIZ32683.1, AIZ32684.1, AIZ32685.1, AIZ32850.1, AIZ32859.1, AIZ32860.1, AIZ32861.1, AIZ33417.1, AIZ33418.1, AIZ33536.1, AIZ33869.1, AIZ34191.1, AIZ35216.1, AIZ35235.1, AIZ35236.1, AIZ35237.1, hutU, AIZ35241.1, hutH, proY, hutI, AIZ35245.1, AIZ35426.1, AIZ35497.1, AIZ35498.1, AIZ35499.1, AIZ35500.1, AIZ35501.1
Mixed, incl. Purine nucleobase metabolic process, and [2Fe-2S] binding domain: AIZ31528.1, AIZ32251.1, AIZ32252.1, AIZ32253.1, AIZ32254.1, AIZ32261.1, AIZ32269.1, AIZ32286.1, AIZ32287.1, AIZ32290.1, allA, AIZ32292.1, AIZ32293.1, AIZ32294.1, AIZ32610.1, AIZ32613.1, AIZ35565.1, AIZ35566.1, AIZ32676.1, AIZ32678.1, AIZ32679.1, AIZ32681.1, AIZ32682.1, AIZ32683.1, AIZ32684.1, AIZ32685.1, AIZ32850.1, AIZ32859.1, AIZ32860.1, AIZ32861.1, AIZ33417.1, AIZ33418.1, AIZ33869.1, AIZ34191.1, AIZ35497.1, AIZ35498.1, AIZ35499.1, AIZ35500.1, AIZ35501.1
Mixed, incl. Purine nucleobase metabolic process, and [2Fe-2S] binding domain: AIZ32251.1, AIZ32252.1, AIZ32253.1, AIZ32254.1, AIZ32261.1, AIZ32290.1, allA, AIZ32292.1, AIZ32293.1, AIZ32294.1, AIZ35566.1, AIZ32676.1, AIZ32678.1, AIZ32679.1, AIZ32850.1, AIZ32859.1, AIZ32860.1, AIZ32861.1, AIZ33417.1, AIZ33418.1, AIZ34191.1, AIZ35497.1, AIZ35498.1, AIZ35499.1, AIZ35500.1, AIZ35501.1
Mixed, incl. Purine nucleobase metabolic process, and [2Fe-2S] binding domain: AIZ32251.1, AIZ32252.1, AIZ32253.1, AIZ32254.1, AIZ32261.1, AIZ32290.1, allA, AIZ32292.1, AIZ32293.1, AIZ32294.1, AIZ35566.1, AIZ32676.1, AIZ32678.1, AIZ32679.1, AIZ32850.1, AIZ32859.1, AIZ32860.1, AIZ32861.1, AIZ33417.1, AIZ33418.1, AIZ34191.1
Mixed, incl. CO dehydrogenase flavoprotein C-terminal domain, and Aldehyde oxidase and xanthine dehydrogenase, a/b hammerhead domain: AIZ32251.1, AIZ32252.1, AIZ32253.1, AIZ32254.1, AIZ32261.1, AIZ32859.1, AIZ32860.1, AIZ32861.1
Mixed, incl. Purine metabolism, and Microbody: AIZ32290.1, allA, AIZ32292.1, AIZ32293.1, AIZ32294.1, AIZ32850.1
Mixed, incl. Guanine catabolic process, and YcdC-like protein, C-terminal region: AIZ35497.1, AIZ35498.1, AIZ35499.1, AIZ35500.1, AIZ35501.1
Mixed, incl. Pyrimidine dimer repair, and Cache domain: AIZ32681.1, AIZ32682.1, AIZ32683.1, AIZ32684.1, AIZ32685.1
Histidine catabolic process, and Permease for cytosine/purines, uracil, thiamine, allantoin: AIZ32525.1, AIZ32599.1, AIZ32600.1, AIZ32602.1, AIZ32603.1, AIZ32604.1, AIZ35235.1, AIZ35236.1, AIZ35237.1, hutU, AIZ35241.1, hutH, proY, hutI, AIZ35245.1, AIZ35426.1
Histidine catabolic process, and Response to cold: AIZ32525.1, AIZ35235.1, AIZ35236.1, AIZ35237.1, hutU, AIZ35241.1, hutH, proY, hutI, AIZ35245.1, AIZ35426.1
Histidine catabolic process: AIZ35235.1, hutU, AIZ35241.1, hutH, hutI, AIZ35245.1
Mixed, incl. Sporulation, and Sodium Bile acid symporter family: AIZ32599.1, AIZ32600.1, AIZ32602.1, AIZ32603.1, AIZ32604.1
Mostly uncharacterized, incl. POTRA domain, and Hemagglutinin repeat: AIZ32133.1, AIZ32267.1, AIZ32268.1, AIZ32295.1, AIZ32296.1, AIZ32297.1, AIZ32595.1, AIZ32596.1, AIZ32597.1, AIZ32654.1, AIZ35587.1, AIZ32972.1, AIZ33515.1, AIZ34240.1, AIZ35669.1, AIZ34663.1, AIZ34664.1, AIZ34665.1, AIZ34666.1, AIZ34675.1, AIZ34676.1, AIZ34834.1, AIZ34835.1, AIZ35679.1, AIZ34946.1, AIZ34947.1, AIZ34948.1, AIZ35400.1
Mixed, incl. POTRA domain, and Hemagglutinin repeat: AIZ32133.1, AIZ32267.1, AIZ32268.1, AIZ32295.1, AIZ32296.1, AIZ32297.1, AIZ35587.1, AIZ32972.1, AIZ33515.1, AIZ34240.1, AIZ35669.1, AIZ34663.1, AIZ34664.1, AIZ34665.1, AIZ34666.1, AIZ34834.1, AIZ34835.1, AIZ35679.1
Mixed, incl. Peroxiredoxin activity, and POTRA domain: AIZ32267.1, AIZ32268.1, AIZ34240.1, AIZ35669.1, AIZ34663.1, AIZ34664.1, AIZ34665.1, AIZ34666.1, AIZ34834.1, AIZ34835.1, AIZ35679.1
Mixed, incl. TolB amino-terminal domain, and Peroxiredoxin activity: AIZ32267.1, AIZ32268.1, AIZ34240.1, AIZ34834.1, AIZ34835.1, AIZ35679.1
Mixed, incl. POTRA domain, and Hemagglutinin repeat: AIZ35669.1, AIZ34663.1, AIZ34664.1, AIZ34665.1, AIZ34666.1
Mixed, incl. Domain amino terminal to FKBP-type peptidyl-prolyl isomerase, and Glyoxalase/Bleomycin resistance protein/Dioxygenase superfamily: AIZ32595.1, AIZ32596.1, AIZ32597.1, AIZ34675.1, AIZ34676.1, AIZ35400.1
Mixed, incl. Helix_turn_helix gluconate operon transcriptional repressor, and Vitamin B6 metabolic process: pdxJ, AIZ31964.1, AIZ31967.1, pdxH, AIZ35525.1, AIZ32349.1, AIZ32350.1, AIZ32352.1, AIZ32533.1, AIZ32534.1, AIZ32535.1, AIZ33014.1, AIZ35592.1, AIZ33015.1, AIZ33016.1, AIZ33588.1, AIZ34818.1, AIZ34819.1, pdxY, AIZ35009.1, AIZ35010.1, AIZ35011.1, AIZ35012.1
Mixed, incl. Helix_turn_helix gluconate operon transcriptional repressor, and Phosphodiesterase I activity: AIZ35525.1, AIZ32533.1, AIZ32534.1, AIZ32535.1, AIZ33014.1, AIZ35592.1, AIZ33015.1, AIZ33016.1, AIZ33588.1, AIZ34818.1, AIZ34819.1
Phosphodiesterase I activity, and Helix_turn_helix gluconate operon transcriptional repressor: AIZ35525.1, AIZ33014.1, AIZ35592.1, AIZ33015.1, AIZ33016.1, AIZ33588.1
Mixed, incl. Penicillin-binding Protein dimerisation domain, and Cell cycle protein: AIZ31693.1, AIZ31730.1, mrdA, mrdB, mrdA-2, mtgA
Vitamin B6 metabolic process, and Copper ion transport: pdxJ, AIZ31964.1, AIZ31967.1, pdxH, pdxY
Mostly uncharacterized, incl. N-acetyltransferase activity, and Lysozyme inhibitor LprI: AIZ31652.1, AIZ31653.1, AIZ31654.1, AIZ35513.1, AIZ31656.1, AIZ31657.1, AIZ35514.1, AIZ33337.1, AIZ33338.1, AIZ33339.1, AIZ33340.1, AIZ35608.1, AIZ33342.1, AIZ33343.1, AIZ33345.1, AIZ33346.1, AIZ33347.1, AIZ34245.1, AIZ34246.1, AIZ34247.1, AIZ34248.1, AIZ34250.1, AIZ34314.1
Mostly uncharacterized, incl. Lysozyme inhibitor LprI, and Transglycosylase SLT domain: AIZ31652.1, AIZ31653.1, AIZ31654.1, AIZ35513.1, AIZ31656.1, AIZ31657.1, AIZ35514.1, AIZ34245.1, AIZ34246.1, AIZ34247.1, AIZ34248.1, AIZ34250.1, AIZ34314.1
Mixed, incl. Lysozyme inhibitor LprI, and Acetyltransferase (GNAT) domain: AIZ31652.1, AIZ31653.1, AIZ31654.1, AIZ35513.1, AIZ31656.1, AIZ31657.1, AIZ35514.1
Mixed, incl. Transglycosylase SLT domain, and Thioesterase-like superfamily: AIZ34245.1, AIZ34246.1, AIZ34247.1, AIZ34248.1, AIZ34250.1, AIZ34314.1
Mixed, incl. protein-DNA covalent cross-linking, and impB/mucB/samB family: AIZ33337.1, AIZ33338.1, AIZ33339.1, AIZ33340.1, AIZ35608.1, AIZ33342.1, AIZ33343.1
Mixed, incl. Protein secretion, and Biofilm formation - Pseudomonas aeruginosa: AIZ32408.1, AIZ32409.1, AIZ32410.1, AIZ32411.1, AIZ32412.1, AIZ32413.1, AIZ32414.1, AIZ32415.1, AIZ32416.1, AIZ32417.1, AIZ35547.1, AIZ32418.1, AIZ32419.1, AIZ32420.1, AIZ32421.1, AIZ32422.1, AIZ32423.1, AIZ32424.1, AIZ32425.1, AIZ35548.1, AIZ32426.1, AIZ32427.1, AIZ35626.1, AIZ34078.1, AIZ34079.1, AIZ35180.1, AIZ35181.1, AIZ35182.1, AIZ35183.1, AIZ35184.1, AIZ35185.1, AIZ35186.1, AIZ35187.1, AIZ35700.1, AIZ35188.1, AIZ35189.1, AIZ35190.1, AIZ35191.1, AIZ35192.1, AIZ35701.1, AIZ35193.1, AIZ35194.1, AIZ35195.1, AIZ35702.1, AIZ35196.1, AIZ35703.1, AIZ35197.1, AIZ35198.1, AIZ35199.1, AIZ35200.1, AIZ35201.1, AIZ35202.1, AIZ35203.1, AIZ35204.1
Protein secretion, and Biofilm formation - Pseudomonas aeruginosa: AIZ32409.1, AIZ32410.1, AIZ32411.1, AIZ32412.1, AIZ32413.1, AIZ32414.1, AIZ32415.1, AIZ32416.1, AIZ32417.1, AIZ35547.1, AIZ32418.1, AIZ32419.1, AIZ32420.1, AIZ32421.1, AIZ32422.1, AIZ32423.1, AIZ32424.1, AIZ32425.1, AIZ32426.1, AIZ32427.1, AIZ35180.1, AIZ35181.1, AIZ35182.1, AIZ35183.1, AIZ35184.1, AIZ35185.1, AIZ35186.1, AIZ35187.1, AIZ35700.1, AIZ35188.1, AIZ35189.1, AIZ35190.1, AIZ35191.1, AIZ35192.1, AIZ35701.1, AIZ35193.1, AIZ35194.1, AIZ35195.1, AIZ35702.1, AIZ35196.1, AIZ35703.1, AIZ35197.1, AIZ35198.1, AIZ35199.1, AIZ35200.1, AIZ35201.1, AIZ35202.1, AIZ35203.1, AIZ35204.1
Protein secretion, and Biofilm formation - Pseudomonas aeruginosa: AIZ32411.1, AIZ32416.1, AIZ32417.1, AIZ35547.1, AIZ32418.1, AIZ32419.1, AIZ32420.1, AIZ32421.1, AIZ32422.1, AIZ32423.1, AIZ32424.1, AIZ32425.1, AIZ32426.1, AIZ32427.1, AIZ35180.1, AIZ35181.1, AIZ35182.1, AIZ35183.1, AIZ35184.1, AIZ35185.1, AIZ35186.1, AIZ35187.1, AIZ35700.1, AIZ35188.1, AIZ35189.1, AIZ35190.1, AIZ35191.1, AIZ35192.1, AIZ35701.1, AIZ35193.1, AIZ35194.1, AIZ35195.1, AIZ35702.1, AIZ35196.1, AIZ35703.1, AIZ35197.1, AIZ35198.1, AIZ35199.1, AIZ35200.1, AIZ35201.1, AIZ35202.1, AIZ35203.1, AIZ35204.1
Protein secretion, and Type VI secretion system effector, Hcp: AIZ32411.1, AIZ32416.1, AIZ32417.1, AIZ35547.1, AIZ32418.1, AIZ32419.1, AIZ32420.1, AIZ32421.1, AIZ32422.1, AIZ32423.1, AIZ32424.1, AIZ32425.1, AIZ32426.1, AIZ32427.1, AIZ35180.1, AIZ35181.1, AIZ35182.1, AIZ35183.1, AIZ35184.1, AIZ35185.1, AIZ35186.1, AIZ35187.1, AIZ35700.1, AIZ35188.1, AIZ35189.1, AIZ35190.1, AIZ35191.1, AIZ35192.1, AIZ35701.1, AIZ35193.1, AIZ35194.1, AIZ35195.1, AIZ35702.1, AIZ35196.1
Protein secretion, and Type VI secretion system effector, Hcp: AIZ32411.1, AIZ32416.1, AIZ32417.1, AIZ35547.1, AIZ32418.1, AIZ32419.1, AIZ32421.1, AIZ32422.1, AIZ32424.1, AIZ32425.1, AIZ32426.1, AIZ32427.1, AIZ35183.1, AIZ35184.1, AIZ35185.1, AIZ35186.1, AIZ35187.1, AIZ35188.1, AIZ35189.1, AIZ35190.1, AIZ35191.1, AIZ35192.1, AIZ35701.1, AIZ35193.1, AIZ35194.1, AIZ35195.1, AIZ35702.1, AIZ35196.1
